Carbohydrate-active enzymes of one genome, by CAZy family (locus or protein name [GenBank protein]).
Glycoside Hydrolases (GH) in 75 proteins; GlycosylTransferases (GT) in 41 proteins; Polysaccharide Lyases (PL) in 1 proteins; Carbohydrate Esterases (CE) in 6 proteins; Carbohydrate-Binding Modules (CBM) in 14 proteins

GH1
  HV316_14415 [QLS45489.1]
  HV316_13460 [QLS45316.1]
  HV316_05245 [QLS43832.1]
  HV316_04050 (BglA) [QLS43610.1]
  HV316_08170 (AscB) [QLS44368.1]
  HV316_17960 [QLS46120.1]
  HV316_06950 [QLS44139.1]
GH2
  HV316_03070 (EbgA) [QLS43424.1]
  HV316_13930 [QLS45401.1]
GH3
  HV316_11010 [QLS44881.1]
  HV316_16100 (NagZ) [QLS45784.1]
  HV316_08210 (BglX) [QLS44376.1]
GH4
  HV316_24190 [QLS47262.1]
  HV316_00465 [QLS42931.1]
  HV316_23535 [QLS47137.1]
  HV316_10860 [QLS44852.1]
  HV316_00100 [QLS42869.1]
GH5+CBM35
  HV316_13455 [QLS45315.1]
GH8
  HV316_01075 (BcsZ) [QLS43046.1]
GH13
  HV316_09385 (AmyA) [QLS44581.1]
  HV316_13585 [QLS45336.1]
  HV316_23525 (TreC) [QLS47135.1]
  HV316_00845 [QLS43002.1]
GH18
  HV316_10695 [QLS44821.1]
GH18+CBM5
  HV316_22230 [QLS46896.1]
  HV316_19055 [QLS46310.1]
GH19
  HV316_06870 [QLS44125.1]
GH19+CBM73
  HV316_21290 [QLS46720.1]
GH20
  HV316_23505 [QLS47131.1]
GH23
  HV316_24410 [QLS47835.1]
  HV316_03665 (MltC) [QLS47610.1]
  HV316_09960 [QLS44685.1]
  HV316_06395 (MltF) [QLS47637.1]
  HV316_22370 (SltY) [QLS46923.1]
  HV316_10320 (EmtA) [QLS44752.1]
GH23+CBM50+CBM50
  HV316_21155 (MltD) [QLS46701.1]
GH24
  HV316_11660 [QLS44991.1]
  HV316_19645 [QLS46423.1]
  HV316_01135 [QLS43057.1]
GH28
  HV316_06935 [QLS44136.1]
GH31
  HV316_00415 (YicI) [QLS42922.1]
  HV316_17935 [QLS46115.1]
GH32
  HV316_16980 [QLS45938.1]
  HV316_04645 [QLS47620.1]
GH33
  HV316_13830 [QLS45382.1]
GH36
  HV316_02805 [QLS43374.1]
GH37
  HV316_10330 [QLS44754.1]
  HV316_01145 (TreF) [QLS43059.1]
GH39
  HV316_08545 [QLS47654.1]
GH43
  HV316_21645 [QLS46785.1]
GH43+CBM91
  HV316_11415 [QLS44949.1]
GH63
  HV316_03045 (YgjK) [QLS43419.1]
GH73
  HV316_16835 (FlgJ) [QLS45911.1]
GH77
  HV316_01630 (MalQ) [QLS43152.1]
GH88
  HV316_03565 [QLS43518.1]
GH102
  HV316_04800 (MltA) [QLS43745.1]
GH103
  HV316_05325 (MltB) [QLS43848.1]
GH104
  HV316_06035 [QLS43975.1]
GH105
  HV316_06925 [QLS44135.1]
  HV316_09540 [QLS44607.1]
GH108
  HV316_17075 [QLS45954.1]
  HV316_22240 [QLS46898.1]
GH154
  HV316_03555 [QLS43516.1]
GH186
  HV316_16305 (MdoG) [QLS45822.1]
  HV316_12175 [QLS45084.1]
GHnc
  HV316_00850 [QLS43003.1]
  HV316_11290 [QLS44925.1]
  HV316_08945 [QLS44511.1]
  HV316_23175 [QLS47072.1]
  HV316_26120 [QLS47864.1]
  HV316_16145 (YceG) [QLS45792.1]
GT1
  HV316_03595 (IroB) [QLS43524.1]
GT2
  HV316_16300 (MdoH) [QLS45821.1]
  HV316_00660 [QLS42968.1]
  HV316_20990 [QLS46670.1]
  HV316_00640 [QLS42964.1]
  HV316_01065 (BcsA) [QLS43044.1]
  HV316_00715 [QLS42978.1]
  HV316_24145 (PgaC) [QLS47253.1]
  HV316_01285 (ArnC) [QLS43085.1]
  HV316_01360 [QLS43100.1]
GT4
  HV316_20995 [QLS46671.1]
  HV316_08540 [QLS44437.1]
  HV316_17215 [QLS45975.1]
  HV316_08595 [QLS44447.1]
  HV316_08515 [QLS44432.1]
  HV316_00675 [QLS47594.1]
  HV316_08600 [QLS44448.1]
  HV316_00670 [QLS42970.1]
  HV316_21000 [QLS46672.1]
  HV316_08520 [QLS44433.1]
GT4+GT4
  HV316_08590 [QLS44446.1]
GT5
  HV316_01590 (GlgA) [QLS43144.1]
GT9
  HV316_00685 (RfaC) [QLS42972.1]
  HV316_00690 (RfaF) [QLS42973.1]
  HV316_00680 (RfaQ) [QLS42971.1]
GT19
  HV316_21310 (LpxB) [QLS46724.1]
GT20
  HV316_09525 (OtsA) [QLS44604.1]
GT26
  HV316_25590 (RffM) [QLS47507.1]
GT28
  HV316_21745 (MurG) [QLS46804.1]
GT30
  HV316_00645 (WaaA) [QLS42965.1]
GT35
  HV316_01625 (MalP) [QLS43151.1]
  HV316_01595 (GlgP) [QLS43145.1]
GT51
  HV316_01765 (MrcA) [QLS43178.1]
  HV316_02480 (MtgA) [QLS43313.1]
  HV316_06530 (PbpC) [QLS44062.1]
  HV316_21470 (MrcB) [QLS46754.1]
GT56
  HV316_25600 [QLS47509.1]
GT83
  HV316_01300 (ArnT) [QLS43088.1]
GT119
  HV316_21750 (FtsW) [QLS46805.1]
  HV316_18845 (MrdB) [QLS46273.1]
GT120
  HV316_25595 (WzyE) [QLS47508.1]
PL22
  HV316_15500 [QLS45678.1]
CE4
  HV316_13215 (PuuE) [QLS45275.1]
CE4+GH153
  HV316_24140 (PgaB) [QLS47252.1]
CE8
  HV316_18230 [QLS46172.1]
CE9
  HV316_18685 (NagA) [QLS46249.1]
  HV316_02820 (NagA) [QLS43377.1]
CE11
  HV316_21715 (LpxC) [QLS46798.1]
CBM34+GH13
  HV316_20550 (MalZ) [QLS47808.1]
CBM48+GH13
  HV316_01575 (GlgB) [QLS43141.1]
  HV316_01580 (GlgX) [QLS43142.1]
CBM50
  HV316_09630 (MepM) [QLS44625.1]
  HV316_05025 (NlpD) [QLS43788.1]
  HV316_04140 [QLS43627.1]
  HV316_03535 (LysM) [QLS43513.1]
CBMnc
  HV316_15170 [QLS45621.1]

This is Klebsiella aerogenes RHBSTW-00898.